Organism: Geotrypetes seraphini. Proteins placed by automatic annotation (unreviewed entries).

Sub-pathway: CTP from cytidine
Step 1 of 3: uridine/cytidine kinase (EC 2.7.1.48). Genes: LOC117356931 (A0A6P8QYP6)
  uridine + ATP = UMP + ADP + H(+) [RHEA:16825]
  cytidine + ATP = CMP + ADP + H(+) [RHEA:24674]
Step 1 of 3: uridine/cytidine kinase (EC 2.7.1.48). Genes: LOC117356931 (A0A6P8PXL3), UCK2 (A0A6P8SGN2), UCKL1 (A0A6P8SID1), UCK1 (A0A6P8SJL5)
  cytidine + ATP = CMP + ADP + H(+) [RHEA:24674]
  uridine + ATP = UMP + ADP + H(+) [RHEA:16825]

Pathway: CTP biosynthesis via salvage pathway (pyrimidine metabolism) in Geotrypetes seraphini.
